Pathway: C5-Branched dibasic acid metabolism - Histophilus somni 2336
KEGG pathway hsm00660
Organism: Histophilus somni 2336 (Prokaryotes > Bacteria > other Gammaproteobacteria > Histophilus)
Derived from the reference map by orthology, which does not show that the pathway is active here.
Class: Metabolism > Carbohydrate metabolism

[Isoleucine biosynthesis, pyruvate => 2-oxobutanoate (module M00535, partly present)]
(1) Pyruvate => (R)-2-Methylmalate. Reaction R07399. No gene is listed for this step.
(2) (R)-2-Methylmalate <=> 2-Methylmaleate. (R)-2-Methylmalate <=> 2-Methylmaleate + H2O (R03896, EC 4.2.1.35). Catalysed by 3-isopropylmalate/(R)-2-methylmalate dehydratase large subunit: HSM_0715; 3-isopropylmalate/(R)-2-methylmalate dehydratase small subunit: HSM_0714.
(3) 2-Methylmaleate <=> D-erythro-3-Methylmalate. 2-Methylmaleate + H2O <=> D-erythro-3-Methylmalate (R03898, EC 4.2.1.35). Catalysed by 3-isopropylmalate/(R)-2-methylmalate dehydratase large subunit: HSM_0715; 3-isopropylmalate/(R)-2-methylmalate dehydratase small subunit: HSM_0714.
(4) D-erythro-3-Methylmalate <=> 2-Oxobutanoate. 2-Oxobutanoate + CO2 + NADH + H+ <=> D-erythro-3-Methylmalate + NAD+ (R00994, EC 1.1.1.85). Catalysed by 3-isopropylmalate dehydrogenase: HSM_0716.

[Further reactions]
* Pyruvate => (S)-2-Acetolactate. (S)-2-Acetolactate + CO2 <=> 2 Pyruvate (R00226, EC 2.2.1.6). Catalysed by acetolactate synthase I/II/III large subunit: HSM_0013; acetolactate synthase II small subunit: HSM_0014.
* Itaconate <=> Itaconyl-CoA. ATP + Itaconate + CoA <=> ADP + Orthophosphate + Itaconyl-CoA (R02404, EC 6.2.1.5). Catalysed by succinyl-CoA synthetase alpha subunit: HSM_1431; succinyl-CoA synthetase beta subunit: HSM_1432.
